Organism: Lupinus albus
Source: MapMan bin assignment (PLAZA 5.0)

Genes assigned to this bin (1):
- Lalb_Chr17g0348991

MapMan bin: Coenzyme metabolism > chlorophyll metabolism > chlorophyll catabolism > PAO-phyllobilin pathway > red chlorophyll catabolite reductase (RCCR)
Identifier: 7.13.2.5.4
Parent bin: Coenzyme metabolism > chlorophyll metabolism > chlorophyll catabolism > PAO-phyllobilin pathway
